Organism: Flavobacterium johnsoniae UW101. Proteins placed by automatic annotation (unreviewed entries).

Sub-pathway: UDP-alpha-D-glucuronate from UDP-alpha-D-glucose
Step 1 of 1: UDP-glucose 6-dehydrogenase (EC 1.1.1.22). Genes: Fjoh_0358 (A5FN20)
  UDP-alpha-D-glucose + 2 NAD(+) + H2O = UDP-alpha-D-glucuronate + 2 NADH + 3 H(+) [RHEA:23596]

Pathway: UDP-alpha-D-glucuronate biosynthesis (nucleotide-sugar biosynthesis) in Flavobacterium johnsoniae UW101.
